UDP-N-acetyl-alpha-D-glucosamine biosynthesis in Lentilactobacillus kosonis

Class: Nucleotide-sugar biosynthesis. Proteins placed by automatic annotation (unreviewed entries).

Sub-pathway: UDP-N-acetyl-alpha-D-glucosamine from N-acetyl-alpha-D-glucosamine 1-phosphate
Step 1 of 1: UDP-N-acetylglucosamine diphosphorylase (EC 2.7.7.23); glucosamine-1-phosphate N-acetyltransferase (EC 2.3.1.157). Genes: glmU (NBRC111893_2349, A0A401FPC3)
  N-acetyl-alpha-D-glucosamine 1-phosphate + UTP + H(+) = UDP-N-acetyl-alpha-D-glucosamine + diphosphate [RHEA:13509]
  alpha-D-glucosamine 1-phosphate + acetyl-CoA = N-acetyl-alpha-D-glucosamine 1-phosphate + CoA + H(+) [RHEA:13725]
